Carbon fixation in photosynthetic organisms in unclassified Bacteroides (metagenomic species pangenome msp_0293)
Subsystem of Gut microbiome atlas model msp_0293, a genome-scale metabolic model of unclassified Bacteroides (metagenomic species pangenome msp_0293). It holds 3 reactions.
The model file names no subsystems; reactions are grouped by the subsystem or pathway that their identifiers have in BiGG, VMH, KEGG or MetaCyc, so a group may be only a fragment of its pathway.

- H2O + CO2 + D-Ribulose 1,5-bisphosphate -> 2 H+ + 2 3-Phosphoglycerate in the cytosol. D-Ribulose 1,5-bisphosphate carboxy-lyase (dimerizing) (EC 4.1.1.39), no gene assigned.
- D-fructose-6-phosphate + Glyceraldehyde3-phosphate <-> D-Xylulose5-phosphate + D-Erythrose4-phosphate in the cytosol. D-Fructose 6-phosphate:D-glyceraldehyde-3-phosphate glycolaldehyde (EC 2.2.1.1), no gene assigned.
- Sedoheptulose 1,7-bisphosphate <-> Glycerone-phosphate + D-Erythrose4-phosphate in the cytosol. Sedoheptulose 1,7-bisphosphate D-glyceraldehyde-3-phosphate-lyase (EC 4.1.2.13), no gene assigned.